TRNA-queuosine biosynthesis in Pontibacillus halophilus JSM 076056 = DSM 19796

Class: tRNA modification. Proteins placed by automatic annotation (unreviewed entries).

Member: preQ1 synthase (EC 1.7.1.13). Genes: queF (N781_00080, A0A0A5GK48)
  7-aminomethyl-7-carbaguanine + 2 NADP(+) = 7-cyano-7-carbaguanine + 2 NADPH + 3 H(+) [RHEA:13409]
Member: tRNA-guanosine(34) preQ1 transglycosylase (EC 2.4.2.29). Genes: tgt (N781_10745, A0A0A5GQL9)
  7-aminomethyl-7-carbaguanine + guanosine(34) in tRNA = 7-aminomethyl-7-carbaguanosine(34) in tRNA + guanine [RHEA:24104]
Member: S-adenosylmethionine:tRNA ribosyltransferase-isomerase (EC 2.4.99.17). Genes: queA (N781_10740, A0A0A5ICG9)
  7-aminomethyl-7-carbaguanosine(34) in tRNA + S-adenosyl-L-methionine = epoxyqueuosine(34) in tRNA + adenine + L-methionine + 2 H(+) [RHEA:32155]
Member: epoxyqueuosine reductase (EC 1.17.99.6). Genes: queG (N781_06260, A0A0A5GHT6)
  epoxyqueuosine(34) in tRNA + AH2 = queuosine(34) in tRNA + A + H2O [RHEA:32159]
